L-histidine biosynthesis in Pararhizobium mangrovi

Class: Amino-acid biosynthesis. Proteins placed by automatic annotation (unreviewed entries).

Sub-pathway: L-histidine from 5-phospho-alpha-D-ribose 1-diphosphate
Step 1 of 9: ATP phosphoribosyltransferase (EC 2.4.2.17). Genes: FJU11_14070 (A0A506U0S5)
  1-(5-phospho-beta-D-ribosyl)-ATP + diphosphate = 5-phospho-alpha-D-ribose 1-diphosphate + ATP [RHEA:18473]
Step 2 of 9: phosphoribosyl-ATP diphosphatase (EC 3.6.1.31). Genes: hisE (FJU11_11890, A0A506U175)
  1-(5-phospho-beta-D-ribosyl)-ATP + H2O = 1-(5-phospho-beta-D-ribosyl)-5'-AMP + diphosphate + H(+) [RHEA:22828]
Step 3 of 9: phosphoribosyl-AMP cyclohydrolase (EC 3.5.4.19); phosphoribosyl-ATP diphosphatase (EC 3.6.1.31). Genes: hisI (FJU11_03315, A0A506UDN4)
  1-(5-phospho-beta-D-ribosyl)-5'-AMP + H2O = 1-(5-phospho-beta-D-ribosyl)-5-[(5-phospho-beta-D-ribosylamino)methylideneamino]imidazole-4-carboxamide [RHEA:20049]
  1-(5-phospho-beta-D-ribosyl)-ATP + H2O = 1-(5-phospho-beta-D-ribosyl)-5'-AMP + diphosphate + H(+) [RHEA:22828]
Step 4 of 9: 1-(5-phosphoribosyl)-5-[(5-phosphoribosylamino)methylideneamino]imidazole-4-carboxamide isomerase (EC 5.3.1.16). Genes: hisA (FJU11_11900, A0A506U0F0)
  1-(5-phospho-beta-D-ribosyl)-5-[(5-phospho-beta-D-ribosylamino)methylideneamino]imidazole-4-carboxamide = 5-[(5-phospho-1-deoxy-D-ribulos-1-ylimino)methylamino]-1-(5-phospho-beta-D-ribosyl)imidazole-4-carboxamide [RHEA:15469]
Step 5 of 9: imidazole glycerol-phosphate synthase (EC 4.3.2.10). Genes: hisF (FJU11_11895, A0A506U3X4)
  5-[(5-phospho-1-deoxy-D-ribulos-1-ylimino)methylamino]-1-(5-phospho-beta-D-ribosyl)imidazole-4-carboxamide + L-glutamine = D-erythro-1-(imidazol-4-yl)glycerol 3-phosphate + 5-amino-1-(5-phospho-beta-D-ribosyl)imidazole-4-carboxamide + L-glutamate + H(+) [RHEA:24793]
Step 5 of 9: imidazole glycerol-phosphate synthase (EC 4.3.2.10); glutaminase (EC 3.5.1.2). Genes: hisH (FJU11_11905, A0A506U1V4)
  5-[(5-phospho-1-deoxy-D-ribulos-1-ylimino)methylamino]-1-(5-phospho-beta-D-ribosyl)imidazole-4-carboxamide + L-glutamine = D-erythro-1-(imidazol-4-yl)glycerol 3-phosphate + 5-amino-1-(5-phospho-beta-D-ribosyl)imidazole-4-carboxamide + L-glutamate + H(+) [RHEA:24793]
  L-glutamine + H2O = L-glutamate + NH4(+) [RHEA:15889]
Step 6 of 9: imidazoleglycerol-phosphate dehydratase (EC 4.2.1.19). Genes: hisB (FJU11_11915, A0A506TYS6)
  D-erythro-1-(imidazol-4-yl)glycerol 3-phosphate = 3-(imidazol-4-yl)-2-oxopropyl phosphate + H2O [RHEA:11040]
Step 7 of 9: histidinol-phosphate transaminase (EC 2.6.1.9). Genes: hisC (FJU11_12180, A0A506TYX7)
  L-histidinol phosphate + 2-oxoglutarate = 3-(imidazol-4-yl)-2-oxopropyl phosphate + L-glutamate [RHEA:23744]
Step 8 of 9: histidinol-phosphatase (EC 3.1.3.15). Genes: hisN (FJU11_06705, A0A506UBE0)
  L-histidinol phosphate + H2O = L-histidinol + phosphate [RHEA:14465]
Step 8 of 9: histidinol-phosphatase (EC 3.1.3.15); inositol-phosphate phosphatase (EC 3.1.3.25). Genes: hisN (FJU11_06030, A0A506U7E7)
  L-histidinol phosphate + H2O = L-histidinol + phosphate [RHEA:14465]
  a myo-inositol phosphate + H2O = myo-inositol + phosphate [RHEA:24056]
Step 9 of 9: histidinol dehydrogenase (EC 1.1.1.23). Genes: hisD (FJU11_15950, A0A506TY07)
  L-histidinol + 2 NAD(+) + H2O = L-histidine + 2 NADH + 3 H(+) [RHEA:20641]

Not placed at a step:
Other members. Genes: hisZ (FJU11_14065, A0A506TWY5)
